Polypeptide chain elongation in Ulvibacter antarcticus

Class: Protein biosynthesis. Proteins placed by automatic annotation (unreviewed entries).

Other members. Genes: efp (BXY75_1332, A0A3L9YUW4)
